One subsystem of 1795827.3 (emmamglass/ProbioticsAndWomensHealth), a genome-scale metabolic model of Eikenella longinqua: 14 reactions and 11 genes.
The model file names no subsystems; reactions are grouped by the subsystem or pathway that their identifiers have in BiGG, VMH, KEGG or MetaCyc, so a group may be only a fragment of its pathway.
Gene identifiers with a prefix, such as rha:RHA1_ro06665, appear to be sequence matches in KEGG and can belong to other species.

- L-Glutamine + Chorismate <=> ADC + L-Glutamate in the cytosol. Aminodeoxychorismate Synthase (EC 2.6.1.85), encoded by rha:RHA1_ro06665 or nmj:NM96_12115.
- Dihydropteroate + ATP + L-Glutamate => ADP + Phosphate + H+ + Dihydrofolate in the cytosol. 7,8-dihydrofolate synthetase (EC 6.3.2.12, 6.3.2.17), encoded by koa:H3L93_08340 or eex:EZJ17_01745.
- ADC => Pyruvate + H+ + ABEE in the cytosol. Aminodeoxychorismate Lyase (EC 4.1.3.38), encoded by nmj:NM96_12115.
- ABEE + 2-Amino-4-hydroxy-6-hydroxymethyl-7-8-dihydropteridinediphosphate => PPi + Dihydropteroate in the cytosol. (2-amino-4-hydroxy-7,8-dihydropteridin-6-yl)methyl-diphosphate:4-aminobenzoate 2-amino-4-hydroxydihydropteridine-6-methenyltransferase (EC 2.5.1.15), encoded by eex:EZJ17_05830.
- ABEE + 6-hydroxymethyl dihydropterin <=> H2O + Dihydropteroate in the cytosol. 2-Amino-4-hydroxy-6-hydroxymethyl-7,8-dihydropteridine:4- (EC 2.5.1.15), encoded by eex:EZJ17_05830.
- H2O + GTP => Formamidopyrimidine nucleoside triphosphate + H+ in the cytosol. Gtp 8,9-Hydrolase (EC 3.5.4.16), encoded by fva:FV113G1_34140 or ecor:SAMEA4412678_0319.
- H2O + Formamidopyrimidine nucleoside triphosphate <=> 2,5-Diaminopyrimidine nucleoside triphosphate + Formate + H+ in the cytosol. Formamidopyrimidine Nucleoside Triphosphate Amidohydrolase (EC 3.5.4.16), encoded by fva:FV113G1_34140 or ecor:SAMEA4412678_0319.
- 2,5-Diaminopyrimidine nucleoside triphosphate <=> 2,5-Diamino-6-(5'-triphosphoryl-3',4'-trihydroxy-2'-oxopentyl)- amino-4-oxopyrimidine in the cytosol. 2,5-Diaminopyrimidine Nucleoside Triphosphate Mutase (EC 3.5.4.16), encoded by fva:FV113G1_34140 or ecor:SAMEA4412678_0319.
- 2,5-Diamino-6-(5'-triphosphoryl-3',4'-trihydroxy-2'-oxopentyl)- amino-4-oxopyrimidine => 7,8-Dihydroneopterin 3'-triphosphate + H2O in the cytosol. 2-Amino-4-Hydroxy-6-(Erythro-1,2,3-Trihydroxypropyl) Dihydropteridine Triphosphate Hydrolase (EC 3.5.4.16), encoded by fva:FV113G1_34140 or ecor:SAMEA4412678_0319.
- H2O + 7,8-Dihydroneopterin 3'-triphosphate => Dihydroneopterin phosphate + PPi + H+ in the cytosol. Dihydroneopterin triphosphate pyrophosphatase (EC 3.6.1.-, 3.6.1.67), encoded by ecor:SAMEA4412678_1237.
- 3 H2O + 7,8-Dihydroneopterin 3'-triphosphate => 3 Phosphate + 2 H+ + Dihydroneopterin in the cytosol. 2-Amino-4-Hydroxy-6-(Erythro-1,2,3-Trihydroxypropyl) Dihydropteridine Triphosphate Phosphohydrolase (Alkaline Optimum) (EC 3.1.3.1), no gene assigned.
- Dihydroneopterin <=> Glycolaldehyde + 6-hydroxymethyl dihydropterin in the cytosol. Dihydroneopterin Aldolase (EC 4.1.2.25), encoded by ecor:SAMEA4412678_1368.
- 6-hydroxymethyl dihydropterin + ATP <=> 2-Amino-4-hydroxy-6-hydroxymethyl-7-8-dihydropteridinediphosphate + AMP + 2 H+ in the cytosol. 2-amino-4-hydroxy-6-hydroxymethyldihydropteridine diphosphokinase (EC 2.7.6.3), encoded by ecor:SAMEA4412678_0217.
- H2O + GTP => 8-amino-2,12,12-trihydroxy-4,4a,5a,6,9,10,11,11a,12,12a-decahydro-[1,3,2]dioxaphosphinino[4',5':5,6]pyrano[3,2-g]pteridine 2-oxide + PPi + H+ in the cytosol. Molybdenum Cofactor Biosynthesis Protein 1 (EC 4.1.99.18), encoded by ecor:SAMEA4412678_1473.

Genes: rha:RHA1_ro06665, nmj:NM96_12115, fva:FV113G1_34140, ecor:SAMEA4412678_0319, koa:H3L93_08340, eex:EZJ17_01745, ecor:SAMEA4412678_0217, ecor:SAMEA4412678_1473, ecor:SAMEA4412678_1237, ecor:SAMEA4412678_1368, eex:EZJ17_05830

Subsystem: Folate biosynthesis